XMP biosynthesis via de novo pathway in Zobellia galactanivorans

Class: Purine metabolism. Proteins placed by automatic annotation (unreviewed entries).

Sub-pathway: XMP from IMP
Step 1 of 1: IMP dehydrogenase (EC 1.1.1.205). Genes: guaB (zobellia_2861, G0LCL6)
  IMP + NAD(+) + H2O = XMP + NADH + H(+) [RHEA:11708]
